Alpha-ribazole biosynthesis in Pseudoalteromonas caenipelagi

Class: Nucleoside biosynthesis. Proteins placed by automatic annotation (unreviewed entries).

Sub-pathway: alpha-ribazole from 5,6-dimethylbenzimidazole
Step 1 of 2: nicotinate-nucleotide--dimethylbenzimidazole phosphoribosyltransferase (EC 2.4.2.21). Genes: HG263_16400 (A0A849VFY8)
  5,6-dimethylbenzimidazole + nicotinate beta-D-ribonucleotide = alpha-ribazole 5'-phosphate + nicotinate + H(+) [RHEA:11196]
